(R)-mevalonate degradation in Myroides guanonis

Class: Metabolic intermediate metabolism. Proteins placed by automatic annotation (unreviewed entries).

Sub-pathway: (S)-3-hydroxy-3-methylglutaryl-CoA from (R)-mevalonate
Step 1 of 1: hydroxymethylglutaryl-CoA reductase (EC 1.1.1.88). Genes: SAMN04487893_1102 (A0A1I3SAX4)
  (R)-mevalonate + 2 NAD(+) + CoA = (3S)-3-hydroxy-3-methylglutaryl-CoA + 2 NADH + 2 H(+) [RHEA:14833]
